Organism: Actinoplanes lutulentus. Proteins placed by automatic annotation (unreviewed entries).

Other members. Genes: B0I29_1104 (A0A327Z8E5)

Pathway: phytoene biosynthesis (carotenoid biosynthesis) in Actinoplanes lutulentus.
